# Cdkn1b
Organism: Mus musculus (translated from human by orthology)
Identifier: P46414
Protein name: Cyclin-dependent kinase inhibitor 1B

Regulation collected from pathway and interaction resources:
Cdk2 (Cyclin-dependent kinase 2) inhibits (majority of sources) or activates Cdkn1b [BEL-Large-Corpus, BioGRID, HINT, HPRD, InnateDB, IntAct, Lit-BM-17, NetPath, NetworKIN, PhosphoPoint, PhosphoSite, REACH, RLIMS-P, SIGNOR, SPIKE, Sparser, Wang, iPTMnet, phosphoELM; PMID 10323868, 10393546, 11940657, 12042314, 15355997, 15469821, 15619620, 15652749, 15890360, 16326706, 17053782, 17254966, 17254967, 17418410, 17671428, 17698606, 21423803, 24358021, 25852190, 26496610, 28666995, 30976006, 31822694, 33422522, 33536622, 33961781, 34591612, 35271311, 37400515, 8684460, 9192873, 9724724, 9736735, 12972555, 25241761, 10831586, 12093740, 12482975, 12700233, 14504289, 15302935, 15735731, 17570479, 10198259, 10585280, 12417722, 12529437, 12800980, 15557281, 15647383, 16782892, 18285702, 18615582, 18850315, 19631451, 21439954, 23455922, 23602568, 26186194, 26450989, 27175940, 8978686, 9218599, 9311993, 9380407, 9632134, 9658399, 9660939, 10809788, 10679394, 11223033, 11463388, 11485822, 11565035, 12188931, 12753918, 14597415, 15011833, 15122251, 15212693, 15475007, 15980415, 15996662, 16229012, 16492801, 16780593, 17088910, 17096381, 17409098, 17602833, 17997402, 18384876, 19204084, 19648963, 19908243, 20519948, 20810788, 21187893, 21423214, 21424700, 22028818, 22120635, 22492278, 22721951, 22733130, 22988851, 23029392, 23255047, 23409140, 23589337, 23762493, 24336329, 25463440, 25486476, 25818643, 26279144, 26416244, 26701207, 26987798, 27282251, 28488737, 28601655, 30003124, 30534074, 30992462, 31080801, 32429232, 33166394, 34068643, 34407842, 9388487, 9399644, 16189514]
Skp2 (S-phase kinase-associated protein 2) inhibits (majority of sources) or activates Cdkn1b [ACSN, BioGRID, HINT, HPRD, InnateDB, IntAct, KEGG, KEGG-MEDICUS, LMPID, Lit-BM-17, REACH, SIGNOR, SPIKE, Wang; PMID 11516665, 12820959, 15071497, 15147722, 15340381, 15688063, 15075339, 15735731, 20160482, 21503567, 32265224, 35247157, 10559916, 11463388, 11565034, 12140288, 12813041, 15469821, 16209941, 16774918, 18239684, 18805092, 19112177, 20160477, 20663873, 22310285, 22632967, 22959436, 23910095, 23911321, 27565346, 33536622, 37400515, 12529174, 12042314, 15355997, 19686743, 21237244, 22524983, 24085301, 26450989, 17088910, 25744769, 26528715, 15998794, 17409098, 16189514]
Akt1 (RAC-alpha serine/threonine-protein kinase) inhibits (majority of sources) or activates Cdkn1b [ACSN, BioGRID, ELM, HINT, HPRD, HPRD-phos, InnateDB, IntAct, Lit-BM-17, NCI-PID, NetworKIN, PhosphoPoint, PhosphoSite, REACH, RLIMS-P, Reactome, SIGNOR, SPIKE, Sparser, dbPTM, iPTMnet, phosphoELM; PMID 10722653, 10949026, 11715018, 11756412, 11923280, 12851486, 15169778, 15808505, 16697215, 17052453, 17680028, 18372248, 18570873, 18593906, 18636226, 20138985, 20214616, 20398329, 20832730, 9812896, 16780593, 12244301, 12042314, 14504289, 25241761, 35512704, 17570479, 12244302, 12244303, 18710949, 20688159, 23576547, 24651496, 26053093, 14967450, 23400686, 16288292, 19377290, 19829074, 22119715, 16209941]
Sgk1 (Serine/threonine-protein kinase Sgk1) inhibits Cdkn1b [ACSN, HPRD, InnateDB, PhosphoSite, REACH, SIGNOR, Sparser, iPTMnet, phosphoELM; PMID 11154281, 11500365, 18570873, 18636226, 18925875, 19584721, 20338997, 20832730, 12244301, 12244302, 12244303, 15057270, 15280662, 15579463, 15743786, 16790529, 17934340, 18519679, 18593906, 18710949, 19118035, 21715331, 22139837, 23230143, 23707388, 25684140, 26223520, 26684356, 26701207, 27197201, 33316141, 20966355, 21531565, 24949832, 26344141, 31863533, 32728395, 33542904]
Cdk4 (Cyclin-dependent kinase 4) acts on Cdkn1b [HINT, HPRD, IntAct, Lit-BM-17, NetPath, PhosphoPoint, SPIKE, Sparser; PMID 11360184, 11940657, 16326706, 17053782, 19470470, 23543736, 31831640, 32707033, 33961781, 34591612, 9106657, 10908655, 25241761, 10198259, 15695403, 16782892, 18285702, 18615582, 18850315, 20837141, 21439954, 23602568, 23707388, 26186194, 8978686, 9311993, 9464540, 9632134, 9658399, 14597415, 29899857, 16189514]
Ccne1 (G1/S-specific cyclin-E1) activates Cdkn1b [ELM, HINT, IntAct, LMPID, Lit-BM-17, SPIKE, Wang; PMID 12501191, 31831640, 7753174, 8684460, 9488039, 10393546, 11940657, 15469821, 17254966, 17254967, 19470470, 31822694, 33961781, 34591612, 8756624, 9192873, 9632134, 25241761, 12529437, 17293600, 20837141, 27175940, 8891332, 8978686, 9218599, 9311993, 9660939, 9716181, 9891079, 17145710]
Mapk3 (Mitogen-activated protein kinase 3) inhibits Cdkn1b [HPRD, PhosphoSite, SIGNOR, iPTMnet, phosphoELM; PMID 10375532, 10781063, 10831586, 10931950, 11425869, 11726503, 11889117, 12140288, 12529437, 12700233, 12907657, 15735731, 16160006, 16880511, 17209046, 17254966, 17254967, 17409098, 19473963, 19584057, 21715330, 25132260, 26528715, 27140628, 30976006, 33574916, 34407842]
Uhmk1 (Serine/threonine-protein kinase Kist) activates Cdkn1b [ACSN, HPRD, PhosphoPoint, PhosphoSite, REACH, RLIMS-P, Reactome, SIGNOR, Sparser, dbPTM, iPTMnet, phosphoELM; PMID 18636226, 19887899, 12042314, 12093740, 12482975, 14504289, 15302935, 15735731, 10831586, 12782393, 18384876, 20811053, 21045138, 26528715, 27259381, 30393128, 32086342, 33444777]
Cdk5 (Cyclin-dependent kinase 5) inhibits Cdkn1b [HINT, HPRD, IntAct, Lit-BM-17, PhosphoPoint, REACH, RLIMS-P, SIGNOR, Sparser, iPTMnet; PMID 15890360, 23543736, 25852190, 32707033, 33961781, 34591612, 23455922, 23602568, 26186194, 20519948, 20810788, 23294285, 25205104, 25452716, 26146988, 27283769, 32086342]
Foxo3 (Forkhead box protein O3) activates (majority of sources) or inhibits Cdkn1b [ACSN, SPIKE, Wang; PMID 10783894, 11094066, 11154281, 11994454, 15084260, 15509806, 16288288, 17646672, 17940099, 18644865, 19380174, 19564415, 20673124, 21613825, 21708191, 14976264, 15930121]
Cks1b (Cyclin-dependent kinases regulatory subunit 1) activates Cdkn1b [ACSN, HINT, HPRD, Lit-BM-17, Wang; PMID 11516665, 12820959, 15071497, 15147722, 15340381, 15688063, 12140288, 12813041, 16209941, 18805092, 33536622, 33961781, 37400515, 19584057]
Foxo1 (Forkhead box protein O1) activates Cdkn1b [ACSN, SPIKE, Wang; PMID 10783894, 11094066, 11154281, 11994454, 15084260, 15668399, 17646672, 17940099, 19380174, 20673124, 21613825, 21708191, 11073996]
Prkaa1 (5'-AMP-activated protein kinase catalytic subunit alpha-1) activates Cdkn1b [HPRD, PhosphoSite, REACH, SIGNOR, Sparser, iPTMnet, phosphoELM; PMID 12042314, 14504289, 17053782, 17237771, 19672859, 21423803, 24336329, 26307683, 33755959, 23707388, 25122135, 30033086]
Src (Proto-oncogene tyrosine-protein kinase Src) inhibits Cdkn1b [HPRD, HPRD-phos, PhosphoSite, REACH, RLIMS-P, Reactome, SIGNOR, SPIKE, Sparser, dbPTM, iPTMnet, phosphoELM; PMID 17254967, 18627125, 20519948, 20966355, 21045138, 22570868, 28522571, 28882106, 29899857, 32664483, 33166394, 17145710]
Cdk1 (Cyclin-dependent kinase 1) inhibits Cdkn1b [HINT, IntAct, PhosphoSite, REACH, RLIMS-P, SIGNOR, Sparser, iPTMnet; PMID 23543736, 24358021, 31822694, 32707033, 33961781, 34591612, 10931950, 16492801, 21490307, 23455152, 25032860]
Ube2d2 (Ubiquitin-conjugating enzyme E2 D2) acts on Cdkn1b [ACSN, HINT; PMID 10721693, 10722742, 12820959, 15147722, 15169778, 15340381, 18006823, 19440234, 19459846, 18805092, 19123975]
Cdk6 (Cyclin-dependent kinase 6) activates (majority of sources) or inhibits Cdkn1b [HINT, HPRD, IntAct, Lit-BM-17, PhosphoSite, REACH, RLIMS-P, SIGNOR, iPTMnet, phosphoELM; PMID 33961781, 34591612, 25241761, 11360184, 16782892, 18615582, 21439954, 16160006, 22375140, 24086175]
Cops5 (COP9 signalosome complex subunit 5) inhibits Cdkn1b [BioGRID, HINT, HPRD, IntAct, REACH, SPIKE, Wang; PMID 18202760, 22350412, 24671224, 12082530, 15480426, 15688030, 16951171, 24949832, 18926707, 17145710]
Cul1 (Cullin-1) inhibits (majority of sources) or activates Cdkn1b [ACSN, HINT, IntAct, SIGNOR, Wang; PMID 11516665, 12820959, 15071497, 15147722, 15340381, 15688063, 11961546, 18805092, 22959436, 12835716]
Rps6ka1 activates Cdkn1b [ACSN, HPRD, PhosphoSite, REACH, RLIMS-P, SIGNOR, Sparser, iPTMnet, phosphoELM; PMID 16286006, 18570873, 18636226, 21233202, 19470470, 21062737, 21981278, 24097826, 27510838, 29410088]
Foxo4 (Forkhead box protein O4) activates Cdkn1b [ACSN, Wang; PMID 10217147, 10783894, 11094066, 11313479, 11994454, 12391153, 15509806, 17646672, 20673124]
Ube2m (NEDD8-conjugating enzyme Ubc12) activates Cdkn1b [ACSN, Wang; PMID 10721693, 10722742, 12820959, 15147722, 15169778, 15340381, 18006823, 19440234, 19459846]
Dyrk1b (Dual specificity tyrosine-phosphorylation-regulated kinase 1B) activates Cdkn1b [ACSN, REACH, RLIMS-P, SIGNOR, Sparser, iPTMnet, phosphoELM; PMID 18636226, 19887899, 15010468, 15546868, 18818203, 23528858, 25476896, 26307683]
Gsk3b (Glycogen synthase kinase-3 beta) activates Cdkn1b [ACSN, NetworKIN, REACH, SIGNOR, Sparser; PMID 11124803, 12459251, 12615961, 14536078, 16039586, 20537194, 17570479, 21439087]
Ccne2 (G1/S-specific cyclin-E2) inhibits Cdkn1b [HINT, HPRD, IntAct, Lit-BM-17, Wang; PMID 17254966, 24358021, 33961781, 34591612, 9840943, 9858585, 9840927]
Cdk16 (Cyclin-dependent kinase 16) inhibits Cdkn1b [HINT, PhosphoSite, REACH, RLIMS-P, SIGNOR, Sparser, iPTMnet; PMID 33961781, 34591612, 25205104, 25790448, 27351680, 29629337, 32086342]
Lyn (Tyrosine-protein kinase Lyn) inhibits Cdkn1b [HPRD, HPRD-phos, PhosphoSite, REACH, Reactome, SIGNOR, SPIKE, Sparser, iPTMnet, phosphoELM; PMID 17254966, 33147476, 17254967, 20966355, 21423214, 22988851, 17145710]
Mapk1 (Mitogen-activated protein kinase 1) activates Cdkn1b [BEL-Large-Corpus, HPRD, PhosphoNetworks, PhosphoSite, REACH, SIGNOR, iPTMnet, phosphoELM; PMID 10831586, 12042314, 12700233, 15735731, 9192873, 15212693, 23029392]
Skp1 (S-phase kinase-associated protein 1) activates Cdkn1b [ACSN, Lit-BM-17, Wang; PMID 11516665, 12820959, 15071497, 15147722, 15340381, 15688063, 16209941]
Stmn1 (Stathmin) acts on Cdkn1b [HINT, HPRD, REACH, SPIKE, Sparser; PMID 15652749, 21423803, 14680481, 19648963, 21948550, 26244023, 17145710]
Abl1 (Tyrosine-protein kinase ABL1) inhibits Cdkn1b [HPRD, HPRD-phos, PhosphoSite, REACH, RLIMS-P, Reactome, SIGNOR, dbPTM, iPTMnet, phosphoELM; PMID 17254966, 16195327, 17908796, 22276948, 17254967, 22988851]
Brca1 (Breast cancer type 1 susceptibility protein homolog) activates Cdkn1b [ACSN, Wang; PMID 11877377, 15459660, 19793801, 20029420, 21060331, 21337561]
Tp53 (Cellular tumor antigen p53) activates Cdkn1b [ACSN, KEGG, REACH; PMID 20066118, 20182602, 20457558, 21340684, 6396087, 28230855]
Ywhaq (14-3-3 protein theta) inhibits Cdkn1b [DOMINO, HINT, HPRD, InnateDB, IntAct, SIGNOR, SPIKE; PMID 12042314, 14504289, 17470459, 18281517, 18593906, 16713569]
Rps6ka2 (Ribosomal protein S6 kinase alpha-2) acts on Cdkn1b [ACSN, HPRD, PhosphoSite, phosphoELM; PMID 16286006, 18570873, 18636226, 21233202, 14504289]
Atm (Serine-protein kinase ATM) activates Cdkn1b [PhosphoSite, REACH, RLIMS-P, SIGNOR, SPIKE, Sparser, iPTMnet; PMID 27611996, 30208970, 32933137, 17525332]
Foxm1 acts on Cdkn1b [SPIKE; PMID 12221098, 15082532, 16314512, 16452231]
Rchy1 (RING finger and CHY zinc finger domain-containing protein 1) inhibits Cdkn1b [ACSN, BioGRID, SPIKE; PMID 18006823, 19459846, 21236467, 19445020]
Ywhae (14-3-3 protein epsilon) inhibits Cdkn1b [HINT, HPRD, InnateDB, SIGNOR, SPIKE; PMID 12042314, 14504289, 15057270, 16189514]
Myc (Myc proto-oncogene protein) inhibits Cdkn1b [Lit-BM-17, REACH, Sparser, Wang; PMID 26701207, 24704206, 31822694]
Pim2 acts on Cdkn1b [ACSN, REACH, Sparser, iPTMnet; PMID 18593906, 21062737, 24505470]
Spdya (Speedy protein A) acts on Cdkn1b [HINT, HPRD, HuRI, REACH; PMID 12972555, 28666995, 24037419]
Tsc2 acts on Cdkn1b [HINT, HPRD, InnateDB, REACH; PMID 15355997, 17470459, 18570873]
Hipk2 (Homeodomain-interacting protein kinase 2) activates Cdkn1b [HPRD, PhosphoSite, REACH, RLIMS-P, SIGNOR, iPTMnet, phosphoELM; PMID 21715331, 24806449]
Jak2 (Tyrosine-protein kinase JAK2) inhibits Cdkn1b [REACH, RLIMS-P, Reactome, SIGNOR, Sparser, iPTMnet; PMID 21423214, 25463440]
Pim1 (Serine/threonine-protein kinase pim-1) inhibits Cdkn1b [ACSN, HPRD, PhosphoSite, REACH, SIGNOR, Sparser, iPTMnet, phosphoELM; PMID 18593906, 21062737]
Pim3 (Serine/threonine-protein kinase pim-3) acts on Cdkn1b [ACSN, REACH, Sparser, iPTMnet; PMID 18593906, 21062737]
Prkdc (DNA-dependent protein kinase catalytic subunit) acts on Cdkn1b [PhosphoSite; PMID 26829051, 27611996]
Rhoa (Transforming protein RhoA) inhibits Cdkn1b [BioGRID, DIP, Wang; PMID 23333463, 19470470]
Rps6ka3 (Ribosomal protein S6 kinase alpha-3) acts on Cdkn1b [HPRD, PhosphoNetworks, PhosphoSite, iPTMnet, phosphoELM; PMID 12042314, 14504289]
Yes1 (Tyrosine-protein kinase Yes) acts on Cdkn1b [HPRD, PhosphoSite, SPIKE, iPTMnet, phosphoELM; PMID 17254967, 17145710]
Ywhah (14-3-3 protein eta) inhibits Cdkn1b [HINT, HPRD, InnateDB, SIGNOR; PMID 12042314, 14504289]
Akt3 (RAC-gamma serine/threonine-protein kinase) inhibits Cdkn1b [ACSN, KEGG, Reactome, Wang; PMID 18593906]
Camk1 (Calcium/calmodulin-dependent protein kinase type 1) activates Cdkn1b [PhosphoSite, REACH, RLIMS-P, SIGNOR, Sparser, iPTMnet; PMID 23707388]
Cdc14a (Dual specificity protein phosphatase CDC14A) acts on Cdkn1b [DEPOD; PMID 12134069]
Cdk8 (Cyclin-dependent kinase 8) inhibits Cdkn1b [REACH, RLIMS-P, SIGNOR, Sparser; PMID 25818643]
Cdkn1a (Cyclin-dependent kinase inhibitor 1) acts on Cdkn1b [Reactome, SPIKE; PMID 16189514]
Chuk inhibits Cdkn1b [REACH, SIGNOR, Sparser; PMID 23602409]
Csnk2a1 (Casein kinase II subunit alpha) acts on Cdkn1b [PhosphoSite, iPTMnet, phosphoELM; PMID 15034923]
Dyrk1a (Dual specificity tyrosine-phosphorylation-regulated kinase 1A) activates Cdkn1b [REACH, SIGNOR, Sparser; PMID 24806449]
E2f1 (Transcription factor E2F1) activates Cdkn1b [ACSN, Wang; PMID 15713665]
Ephb3 (Ephrin type-B receptor 3) inhibits Cdkn1b [REACH, SIGNOR, Sparser; PMID 10389236]
Flt3 inhibits Cdkn1b [SIGNOR, Sparser; PMID 28522571]
Jag1 (Protein jagged-1) activates Cdkn1b [SPIKE; PMID 16495313]
Kmt2a (Histone-lysine N-methyltransferase 2A) activates Cdkn1b [SPIKE; PMID 16997566]
Ppm1d (Protein phosphatase 1D) inhibits Cdkn1b [SIGNOR; PMID 31959038]
Ppm1g (Protein phosphatase 1G) activates Cdkn1b [SIGNOR; PMID 27822412]
Ptpn11 (Tyrosine-protein phosphatase non-receptor type 11) activates Cdkn1b [SIGNOR; PMID 19066472]
Rnf7 (RING-box protein 2) inhibits Cdkn1b [SIGNOR; PMID 23136067]
Rnf7l inhibits Cdkn1b [SIGNOR; PMID 23136067]
Sirt1 (NAD-dependent protein deacetylase sirtuin-1) activates Cdkn1b [REACH, Sparser, Wang; PMID 34407842]
Smad3 (SMAD family member 3) activates Cdkn1b [Sparser, Wang; PMID 19525370]
Stat1 activates Cdkn1b [SPIKE; PMID 17992189]
Syvn1 inhibits Cdkn1b [SIGNOR; PMID 27417417]
Signalling regulators without a cited paper, each acts on Cdkn1b: Camk2a [HPRD, PhosphoSite, iPTMnet, phosphoELM]; Pdk1, Rps6ka4, Rps6ka5, Rps6ka6, Rskr [HPRD, PhosphoSite, phosphoELM]; Ppm1h [DEPOD]
Signalling regulators without a cited paper, each activates Cdkn1b: Ctcf, Ctnnb1, Ddb1, Foxa1, Ifng, Irf1, Nedd8, Pcna, Rassf1, Rbx1, Tfdp1, Tfdp2 [Wang]
Signalling regulators without a cited paper, each inhibits Cdkn1b: Fos, Hes1, Itgav, Itgb3, Jun, Max, Trim28, Vtn [Wang]
Myc (Myc proto-oncogene protein) represses transcription of Cdkn1b [ExTRI, GEREDB, IntAct, RegNetwork, SIGNOR, TRED, DoRothEA confidence D; PMID 10970882, 11060032, 11221849, 11313917, 12393444, 12937171, 14729654, 15100294, 15507530, 18356167, 18393360, 18838534, 19158484, 19201832, 20059402, 21120446, 21245140, 21818355, 21840777, 22210745, 22343917, 23722468]
Sp1 induces transcription of Cdkn1b [DoRothEA-A, ExTRI, HTRI, HTRIdb, NTNU.Curated, TFactS, TRRD, TRRUST, DoRothEA confidence A; PMID 10072762, 10542271, 11231912, 12773549, 12907235, 12907249, 15064717, 15899840, 15951157, 16105842, 16518840, 18355800, 19145069, 19433067, 21131823, 22415074, 23184467, 9349726]
Foxo3 (Forkhead box protein O3) induces transcription of Cdkn1b [ExTRI, GEREDB, IntAct, KEGG, SIGNOR; PMID 10783894, 11094066, 14981546, 15100294, 17522055, 18312651, 18393360, 18593906, 18687691, 18787071, 19168439, 19244250, 19911116, 21249150, 21752881, 21840777, 22930444]
Foxo1 (Forkhead box protein O1) induces transcription of Cdkn1b [ExTRI, KEGG, NTNU.Curated, SIGNOR, TFactS, TFe, TRRUST, DoRothEA confidence A; PMID 11094066, 12359217, 12391153, 17015685, 18593906, 18787071, 19281796, 21418583, 23160481, 30519351]
Tp53 (Cellular tumor antigen p53) induces transcription of Cdkn1b [ExTRI, GEREDB, KEGG, TRRUST, DoRothEA confidence A; PMID 10516009, 14984207, 15145945, 15988033, 19235838, 19427386, 21478095]
Foxo4 (Forkhead box protein O4) induces transcription of Cdkn1b [ExTRI, GEREDB, GOA, KEGG, TFe, DoRothEA confidence A; PMID 10783894, 11689711, 12964026, 15688030, 15905404, 20570964]
E2f1 (Transcription factor E2F1) induces transcription of Cdkn1b [ENCODE-proximal, ExTRI, NTNU.Curated, TFactS; PMID 15713665, 19077036, 21840777, 22955272, 23393547]
Hes1 (Transcription factor HES-1) represses transcription of Cdkn1b [ExTRI, GOA, Pavlidis2021; PMID 15870295, 19541765, 19598246, 19609448, 22311706]
Foxm1 represses transcription of Cdkn1b [ExTRI, GEREDB, NTNU.Curated, TFe, DoRothEA confidence A; PMID 16556734, 16955137, 17984092, 19235838]
Ar (Androgen receptor) induces transcription of Cdkn1b [ExTRI, HTRIdb; PMID 17522055, 18687691, 20610535]
Hif1a (Hypoxia-inducible factor 1-alpha) induces transcription of Cdkn1b [GEREDB, KEGG, RegNetwork, TRED, DoRothEA confidence A; PMID 19342889, 19940121, 20138114]
Jun (Transcription factor Jun) represses transcription of Cdkn1b [ExTRI, NTNU.Curated; PMID 10700231, 19959471, 20566634]
Klf4 (Krueppel-like factor 4) induces transcription of Cdkn1b [ExTRI, NTNU.Curated, TRRUST, DoRothEA confidence D; PMID 18559508, 21763782, 22170594]
Kmt2a (Histone-lysine N-methyltransferase 2A) induces transcription of Cdkn1b [ARACNe-GTEx, ExTRI, GEREDB, IntAct, KEGG, DoRothEA confidence A; PMID 16169901, 19031738, 19318494]
Nr4a1 (Nuclear receptor subfamily 4 group A member 1) inhibits (majority of sources) or activates Cdkn1b [GEREDB, TRRUST, DoRothEA confidence D; PMID 12234960, 12624637, 12842839]
Stat1 induces transcription of Cdkn1b [ExTRI, GEREDB, NTNU.Curated, PAZAR, DoRothEA confidence D; PMID 18941537, 20407011, 17558387]
Brca1 (Breast cancer type 1 susceptibility protein homolog) induces transcription of Cdkn1b [NTNU.Curated, SIGNOR, TRRUST; PMID 16331276, 18025037]
E2f4 (Transcription factor E2F4) induces transcription of Cdkn1b [ExTRI, NTNU.Curated, PAZAR, TFactS, DoRothEA confidence D; PMID 15713665, 21311680]
Epas1 (Endothelial PAS domain-containing protein 1) induces transcription of Cdkn1b [GEREDB, PAZAR; PMID 19342889, 20061373]
Esr1 (Estrogen receptor) represses transcription of Cdkn1b [ExTRI, PAZAR, TRRUST, DoRothEA confidence A; PMID 17163418, 17681750]
Foxa1 (Hepatocyte nuclear factor 3-alpha) induces transcription of Cdkn1b [ExTRI, GEREDB, NTNU.Curated, PAZAR, SIGNOR, DoRothEA confidence D; PMID 16331276, 17163418]
Ing4 (Inhibitor of growth protein 4) induces transcription of Cdkn1b [TRRUST; PMID 18399550, 20707719]
Max (Protein max) induces transcription of Cdkn1b [ExTRI, IntAct; PMID 11313917, 18393360]
Mycn (N-myc proto-oncogene protein) induces transcription of Cdkn1b [GEREDB, TRRUST, DoRothEA confidence D; PMID 14691455, 16618721]
Pax6 (Paired box protein Pax-6) induces transcription of Cdkn1b [ExTRI, Pavlidis2021; PMID 17157287, 20053773]
Prox1 (Prospero homeobox protein 1) induces transcription of Cdkn1b [ExTRI, TRRUST, DoRothEA confidence D; PMID 17069925, 22508481]
Sox2 induces transcription of Cdkn1b [ExTRI, NTNU.Curated, Pavlidis2021; PMID 22469032, 22855803]
Vdr (Vitamin D3 receptor) induces transcription of Cdkn1b [DoRothEA-A, ExTRI, HTRI, HTRIdb, JASPAR, TRRUST, DoRothEA confidence A; PMID 15064717, 16518840]
Cops5 (COP9 signalosome complex subunit 5) represses transcription of Cdkn1b [TRRUST; PMID 16951171]
Ctnnb1 (Catenin beta-1) represses transcription of Cdkn1b [TFactS; PMID 14557550]
Elk1 (ETS domain-containing protein Elk-1) regulates transcription of Cdkn1b [DoRothEA-reviews, DoRothEA confidence A; PMID 19687146]
Fhl2 (Four and a half LIM domains protein 2) induces transcription of Cdkn1b [TRRUST; PMID 21377781]
Foxp3 (Forkhead box protein P3) regulates transcription of Cdkn1b [HTRIdb; PMID 20554955]
Gata1 (Erythroid transcription factor) induces transcription of Cdkn1b [ExTRI, NTNU.Curated; PMID 17016599]
Hoxb7 (Homeobox protein Hox-B7) represses transcription of Cdkn1b [TRRUST, DoRothEA confidence D; PMID 21474578]
Irf9 induces transcription of Cdkn1b [ExTRI, TRRUST, DoRothEA confidence D; PMID 15362048]
Kat2b (Histone acetyltransferase KAT2B) induces transcription of Cdkn1b [TRRUST; PMID 19525977]
Nfya (Nuclear transcription factor Y subunit alpha) induces transcription of Cdkn1b [TRRUST, DoRothEA confidence D; PMID 15064717]
Nfyb (Nuclear transcription factor Y subunit beta) induces transcription of Cdkn1b [TRRUST, DoRothEA confidence D; PMID 15064717]
Nfyc (Nuclear transcription factor Y subunit gamma) induces transcription of Cdkn1b [TRRUST, DoRothEA confidence D; PMID 15064717]
Olig2 (Oligodendrocyte transcription factor 2) induces transcription of Cdkn1b [GEREDB, Pavlidis2021; PMID 16554441]
Pgr (Progesterone receptor) induces transcription of Cdkn1b [ExTRI, NTNU.Curated; PMID 17015480]
Runx1 represses transcription of Cdkn1b [ExTRI, NTNU.Curated; PMID 23487742]
Runx2 (Runt-related transcription factor 2) induces transcription of Cdkn1b [ExTRI, NTNU.Curated; PMID 22422618]
Tle4 (Transducin-like enhancer protein 4) induces transcription of Cdkn1b [Pavlidis2021; PMID 19332113]
Utf1 (Undifferentiated embryonic cell transcription factor 1) induces transcription of Cdkn1b [ExTRI, NTNU.Curated, TRRUST; PMID 23536577]
Vhl (von Hippel-Lindau disease tumor suppressor) induces transcription of Cdkn1b [TRRUST; PMID 10778984]
Zic1 (Zinc finger protein ZIC 1) induces transcription of Cdkn1b [ExTRI, NTNU.Curated; PMID 22799764]
Transcription factors without a cited paper, each regulates transcription of Cdkn1b: Ets1 [PAZAR, RegNetwork, TRED, DoRothEA confidence A]
Phosphorylation at Ser10 by Uhmk1 [HPRD, KEA, PhosphoSite, REACH, RLIMS-P, Reactome, SIGNOR, Sparser, dbPTM, phosphoELM; PMID 12042314, 12093740, 12482975, 14504289, 15302935, 15735731, 10831586, 12782393, 18384876, 20811053, 21045138, 26528715, 27259381, 30393128, 32086342, 33444777]; Cdk2 [BEL-Large-Corpus, KEA, Sparser; PMID 12042314, 12093740, 12482975, 14504289, 15302935, 15735731, 17570479, 15212693, 18384876]; Cdk5 [PhosphoSite, REACH, RLIMS-P, SIGNOR, Sparser; PMID 20519948, 20810788, 23294285, 25205104, 25452716, 26146988, 32086342]; Dyrk1b [KEA, PhosphoSite, REACH, RLIMS-P, SIGNOR, Sparser; PMID 15010468, 15546868, 18818203, 23528858, 25476896, 26307683]; Cdk16 [PhosphoSite, REACH, RLIMS-P, SIGNOR, Sparser; PMID 25205104, 25790448, 27351680, 29629337, 32086342]; Akt1 [HPRD, PhosphoSite, REACH, RLIMS-P, phosphoELM; PMID 16780593, 23576547]; Hipk2 [HPRD, PhosphoSite, REACH, RLIMS-P, SIGNOR, phosphoELM; PMID 21715331, 24806449]; Mapk1 [HPRD, PhosphoSite, SIGNOR, phosphoELM; PMID 10831586]; Dyrk1a [REACH, SIGNOR, Sparser; PMID 24806449]; Cdk6 [HPRD, PhosphoSite, RLIMS-P, SIGNOR, phosphoELM; PMID 16160006]; Ccny [SIGNOR; PMID 25205104]; Camk2a [HPRD, PhosphoSite, phosphoELM]; Rps6ka1 [PhosphoSite]; Rps6ka3 [PhosphoSite]; Pdk1 [HPRD, PhosphoSite, phosphoELM]
Phosphorylation at Ser12 by Chuk [PhosphoSite]
Phosphorylation at Thr42 by Chuk [PhosphoSite]
Phosphorylation at Tyr74 by Src [HPRD, KEA, PhosphoSite, REACH, RLIMS-P, SIGNOR, Sparser, dbPTM, phosphoELM; PMID 17254967, 18627125, 21045138, 22570868, 28882106, 29899857, 32664483, 33166394]; Yes1 [HPRD, KEA, PhosphoSite, phosphoELM; PMID 17254967]
Phosphorylation at Ser83 by Csnk2a1 [KEA, PhosphoSite, phosphoELM; PMID 15034923]; Prkaa1 [PhosphoSite]
Phosphorylation at Tyr88 by Src [HPRD, KEA, PhosphoSite, REACH, Reactome, SIGNOR, Sparser, phosphoELM; PMID 17254967, 20519948, 20966355, 21045138, 22570868, 28522571, 29899857, 32664483, 33166394]; Lyn [HPRD, KEA, PhosphoSite, REACH, Reactome, SIGNOR, Sparser, phosphoELM; PMID 17254966, 17254967, 20966355, 21423214, 22988851]; Abl1 [HPRD, KEA, PhosphoSite, REACH, RLIMS-P, Reactome, SIGNOR, dbPTM, phosphoELM; PMID 17254966, 22988851, 16195327]; Jak2 [PhosphoSite, REACH, RLIMS-P, Reactome, SIGNOR, Sparser; PMID 21423214, 25463440]; Flt3 [SIGNOR; PMID 28522571]; Flt3 [SIGNOR, Sparser; PMID 28522571]; Yes1 [HPRD, KEA, PhosphoSite, phosphoELM; PMID 17254967]
Phosphorylation at Tyr89 by Src [PhosphoSite, SIGNOR, phosphoELM; PMID 17254967]; Abl1 [PhosphoSite, phosphoELM]; Yes1 [PhosphoSite, phosphoELM]
Phosphorylation at Ser160 by Gsk3b [REACH, SIGNOR, Sparser; PMID 21439087]
Phosphorylation at Ser161 by Gsk3b [REACH, SIGNOR, Sparser; PMID 21439087]
Phosphorylation at Thr170 by Prkaa1 [PhosphoSite, Sparser; PMID 23707388]; Camk1 [PhosphoSite, REACH; PMID 23707388]
Phosphorylation at Ser175 by Chuk [PhosphoSite]
Phosphorylation at Ser178 by Mapk1 [KEA, PhosphoNetworks, PhosphoSite, SIGNOR, phosphoELM; PMID 10831586]; Chuk [PhosphoSite]
Phosphorylation at Thr183 by Chuk [REACH, SIGNOR, Sparser; PMID 23602409]; Chuk [PhosphoSite]
Dephosphorylation at Thr187 by Ppm1h [DEPOD]
Phosphorylation at Thr187 by Cdk2 [HPRD, KEA, PhosphoSite, REACH, RLIMS-P, SIGNOR, Sparser, phosphoELM; PMID 10831586, 12042314, 12700233, 15735731, 17254966, 9192873, 10679394, 11223033, 11463388, 11485822, 11565035, 12188931, 12753918, 14597415, 15011833, 15122251, 15475007, 15980415, 15996662, 16229012, 16492801, 16780593, 17088910, 17096381, 17254967, 17409098, 17602833, 17671428, 17997402, 18384876, 18615582, 19204084, 19648963, 19908243, 20519948, 20810788, 21187893, 21423214, 21424700, 22028818, 22120635, 22492278, 22721951, 22733130, 22988851, 23029392, 23255047, 23409140, 23589337, 23762493, 24336329, 25463440, 25486476, 25818643, 26279144, 26416244, 26701207, 26987798, 27282251, 28488737, 28601655, 30003124, 30534074, 30992462, 31080801, 31822694, 32429232, 33166394, 33422522, 34068643, 34407842, 9388487, 9399644]; Mapk1 [BEL-Large-Corpus, HPRD, KEA, PhosphoNetworks, PhosphoSite, REACH, phosphoELM; PMID 10831586, 12042314, 12700233, 15735731, 9192873, 15212693, 23029392]; Cdk1 [PhosphoSite, REACH, RLIMS-P, SIGNOR, Sparser; PMID 10931950, 16492801, 21490307, 23455152, 25032860, 31822694]; Cdk5 [PhosphoSite, REACH, RLIMS-P, SIGNOR, Sparser; PMID 20810788, 26146988, 27283769]; Cdk6 [HPRD, PhosphoSite, REACH, RLIMS-P, SIGNOR, phosphoELM; PMID 16160006, 22375140, 24086175]; Akt1 [dbPTM; PMID 12042314, 16209941]; Ephb3 [REACH, SIGNOR, Sparser; PMID 10389236]; Cdk8 [REACH, RLIMS-P, SIGNOR, Sparser; PMID 25818643]; Mapk3 [HPRD, PhosphoSite, SIGNOR, phosphoELM; PMID 10931950]
Phosphorylation at Thr197 by Rps6ka1 [HPRD, PhosphoSite, REACH, RLIMS-P, Sparser, phosphoELM; PMID 19470470, 21062737, 21981278, 24097826, 27510838, 29410088]; Sgk1 [HPRD, PhosphoSite, REACH, SIGNOR, Sparser, phosphoELM; PMID 18570873, 20966355, 21531565, 26344141, 31863533]; Akt1 [HPRD, PhosphoSite, REACH, RLIMS-P, SIGNOR, Sparser, phosphoELM; PMID 12042314, 18710949, 26053093]; Prkaa1 [HPRD, PhosphoSite, REACH, SIGNOR, phosphoELM; PMID 25122135, 30033086]; Rps6ka3 [HPRD, KEA, PhosphoNetworks, PhosphoSite, phosphoELM; PMID 12042314, 14504289]; Pim1 [HPRD, PhosphoSite, REACH, SIGNOR, Sparser, phosphoELM; PMID 18593906, 21062737]; Rps6ka2 [HPRD, PhosphoSite, phosphoELM; PMID 14504289]; Camk1 [PhosphoSite, REACH, SIGNOR, Sparser; PMID 23707388]; Rps6ka5 [HPRD, PhosphoSite, phosphoELM]; Rps6ka4 [HPRD, PhosphoSite, phosphoELM]; Rps6ka6 [HPRD, PhosphoSite, phosphoELM]; Rskr [HPRD, PhosphoSite, phosphoELM]
Binding partners, no direction known: Arhgdia [HPRD, SPIKE; PMID 16169070]; Ccnb1 [HINT, HPRD, IntAct, SPIKE; PMID 26496610, 31822694, 33961781, 34591612, 8756624, 17145710]; Cdc34 [BioGRID, HINT; PMID 19123975, 30113882]; Cul4a [BioGRID, HPRD; PMID 19056892, 16537899]; Foxo6 [KEGG]; Grb2 [DIP, DOMINO, HINT, HPRD, InnateDB, Lit-BM-17, SPIKE; PMID 19523899, 11278754, 16189514]; Kpna3 [HPRD, SPIKE; PMID 15057270, 17145710]; Mcm7 [DOMINO, HPRD, Lit-BM-17; PMID 16289477]; Pin1 [ELM, InnateDB, LMPID; PMID 19584057]; Pin1rt1 [ELM, InnateDB, LMPID; PMID 19584057]; Sfn [HINT, InnateDB; PMID 14504289]; Traf2 [HINT, HPRD, IntAct, SPIKE; PMID 25910212, 16189514, 25241761, 31515488, 16713569]; Ubb [HINT, HPRD, Wang; PMID 15469821, 16123592, 16209941]; Uchl1 [HPRD, SPIKE; PMID 12082530, 16189514]; Xpo1 [BioGRID, HINT, HPRD; PMID 11889117, 12529437]; Ywhab [HINT, HPRD, InnateDB, SPIKE; PMID 14504289, 15057270, 17470459, 17145710]; Ywhag [HPRD, SPIKE; PMID 15057270, 17145710]